A KEGG organism pathway
Organism: Defluviitoga tunisiensis (Prokaryotes > Bacteria > Thermotogota > Defluviitoga)
Projected from a reference pathway through KEGG orthologs, so not all of it need apply to this organism.

## Genes
  DTL3_0884: aspartate racemase [K01779; EC 5.1.1.13]

## Compounds on the reference map, across all species
L-Serine; Viomycin; Bleomycin B2; Microcystin LR; Gramicidin S; Pristinamycin IA; Mycosubtilin; Tyrocidine; Fengycin; Surfactin; Lichenysin D; Iturin A; Bacillomycin D; Syringomycin; Bacitracin A; Aminomalonyl-[acp]; Colibactin

Name of this pathway: Nonribosomal peptide structures - Defluviitoga tunisiensis
KEGG pathway dtn01054
Class: Metabolism > Metabolism of terpenoids and polyketides
